Pathway: Toluene degradation - Mixta intestinalis
KEGG pathway mint00623
Organism: Mixta intestinalis (Prokaryotes > Bacteria > Enterobacteria > Mixta)
Projected from a reference pathway through KEGG orthologs, so not all of it need apply to this organism.
Class: Metabolism > Xenobiotics biodegradation and metabolism

Reactions:
3-Chloro-2-methyldienelactone => 3-Chloro-2-methylmaleylacetate. 3-Chloro-2-methyldienelactone + H2O <=> 3-Chloro-2-methylmaleylacetate (R09220, EC 3.1.1.45). Catalysed by carboxymethylenebutenolidase: clcD (C7M51_03171).
2-Chloro-5-methyl-cis-dienelactone => 2-Chloro-5-methylmaleylacetate. 2-Chloro-5-methyl-cis-dienelactone + H2O <=> 2-Chloro-5-methylmaleylacetate (R09222, EC 3.1.1.45). Catalysed by carboxymethylenebutenolidase: clcD.
